EMBL GEMs Cupriavidus pauculus KF709: Methylglyoxal Metabolism
Organism: Cupriavidus pauculus KF709
4 reactions and 8 genes.
The model file names no subsystems; reactions are grouped by the subsystem or pathway that their identifiers have in BiGG, VMH, KEGG or MetaCyc, so a group may be only a fragment of its pathway.

1. Methylglyoxal synthase (MGSA), EC 4.2.3.3
   Dihydroxyacetone phosphate → Methylglyoxal + Phosphate  (cytosol)
   Genes: WP_061958753.1 (can also be spontaneous)

2. Aldose reductase (methylglyoxal) (ALR2), EC 1.1.1.-
   H+ + Methylglyoxal + NADPH → Acetol + NADP+  (cytosol)
   Genes: WP_061955364.1 or WP_061956609.1 or WP_061957647.1 or WP_061958405.1

3. Lactoylglutathione lyase (LGTHL), EC 4.4.1.5
   Reduced glutathione + Methylglyoxal → (R)-S-Lactoylglutathione  (cytosol)
   Genes: gloA [WP_061954812_1]

4. Hydroxyacylglutathione hydrolase (GLYOX), EC 3.1.2.6
   H2O + (R)-S-Lactoylglutathione → Reduced glutathione + H+ + D-Lactate  (cytosol)
   Genes: K8O84_RS07580 [WP_061953437_1] or WP_061958891.1